A KEGG organism pathway
Organism: Bifidobacterium dentium Bd1 (Prokaryotes > Bacteria > Actinomycetota > Bifidobacterium)
Genes are placed on KEGG's reference pathway by orthology. The organism may not use every step.

Reactions:
  Propanoyl-CoA => (S)-Methylmalonyl-CoA. ATP + Propanoyl-CoA + HCO3- <=> ADP + Orthophosphate + (S)-Methylmalonyl-CoA (R01859, EC 6.4.1.3). Catalysed by propionyl-CoA carboxylase beta subunit: accD (BDP_0361); acetyl-CoA/propionyl-CoA/long-chain acyl-CoA carboxylase, biotin carboxylase, biotin carboxyl carrier protein: BDP_0107, accC (BDP_0360).
  (Z)-But-2-ene-1,2,3-tricarboxylate <=> (2S,3R)-3-Hydroxybutane-1,2,3-tricarboxylate. (2S,3R)-3-Hydroxybutane-1,2,3-tricarboxylate <=> (Z)-But-2-ene-1,2,3-tricarboxylate + H2O (R04425, EC 4.2.1.99). Catalysed by aconitate hydratase A / 2-methylisocitrate dehydratase: acn (BDP_1445).
  Propanoyl phosphate <=> Propanoyl-CoA. Propanoyl-CoA + Orthophosphate <=> Propanoyl phosphate + CoA (R00921, EC 2.3.1.8). Catalysed by phosphate acetyltransferase: pta (BDP_1007).
  2-Oxobutanoate <=> Propanoyl-CoA. 2-Oxobutanoate + CoA <=> Propanoyl-CoA + Formate (R06987, EC 2.3.1.54). Catalysed by formate C-acetyltransferase: pfl (BDP_1376).
  Enzyme N6-(dihydrolipoyl)lysine => Enzyme N6-(lipoyl)lysine. Enzyme N6-(dihydrolipoyl)lysine + NAD+ <=> Enzyme N6-(lipoyl)lysine + NADH + H+ (R07618, EC 1.8.1.4). Catalysed by dihydrolipoyl dehydrogenase: pdhD (BDP_1305).
  Propanoate <=> Propanoyl phosphate. ATP + Propanoate <=> ADP + Propanoyl phosphate (R01353, EC 2.7.2.1). Catalysed by acetate kinase: ackA (BDP_1008).
  beta-Alanine <=> 3-Oxopropanoate. beta-Alanine + 2-Oxoglutarate <=> 3-Oxopropanoate + L-Glutamate (R00908, EC 2.6.1.19). Catalysed by 4-aminobutyrate aminotransferase / (S)-3-amino-2-methylpropionate transaminase / 5-aminovalerate transaminase: argD (BDP_2142).
  Acetyl-CoA => Malonyl-CoA. ATP + Acetyl-CoA + HCO3- <=> ADP + Orthophosphate + Malonyl-CoA (R00742, EC 6.4.1.2). Catalysed by acetyl-CoA/propionyl-CoA/long-chain acyl-CoA carboxylase, biotin carboxylase, biotin carboxyl carrier protein: BDP_0107, accC.
  Succinate <=> Succinyl-CoA. ATP + Succinate + CoA <=> ADP + Orthophosphate + Succinyl-CoA (R00405, EC 6.2.1.5). Catalysed by succinyl-CoA synthetase alpha subunit: BDP_1171; succinyl-CoA synthetase beta subunit: BDP_1172.
  2-Hydroxybutanoic acid <=> 2-Oxobutanoate. 2-Hydroxybutanoic acid + NAD+ <=> 2-Oxobutanoate + NADH + H+ (R01000, EC 1.1.1.27). Catalysed by L-lactate dehydrogenase: ldh2 (BDP_1558).
  Propane-1,2-diol <=> (S)-Lactaldehyde. Propane-1,2-diol + NAD+ <=> (S)-Lactaldehyde + NADH + H+ (R02257, EC 1.1.1.77). Catalysed by lactaldehyde reductase: fucO (BDP_0538).

Name of this pathway: Propanoate metabolism - Bifidobacterium dentium Bd1
KEGG pathway bde00640
Class: Metabolism > Carbohydrate metabolism
